A KEGG organism pathway
Organism: Guyparkeria halophila (Prokaryotes > Bacteria > other Gammaproteobacteria > Guyparkeria)
Derived from the reference map by orthology, which does not show that the pathway is active here.

Reactions
Hexadecanoic acid <=> Palmitoyl-CoA. ATP + Hexadecanoic acid + CoA <=> AMP + Palmitoyl-CoA + Diphosphate (R01280, EC 6.2.1.3). Catalysed by long-chain-fatty-acid---CoA ligase: GM160_03620, GM160_07910.
Oxidized rubredoxin => Reduced rubredoxin. 2 Reduced rubredoxin + NAD+ + H+ <=> 2 Oxidized rubredoxin + NADH (R02000, EC 1.18.1.1). Catalysed by rubredoxin---NAD+ reductase: GM160_04545.

This pathway is Fatty acid degradation - Guyparkeria halophila.
KEGG pathway ghl00071
Class: Metabolism > Lipid metabolism

Modules complete in this genome
beta-Oxidation, acyl-CoA synthesis (M00086)
